Organism: Pseudooceanicola sediminis. Proteins placed by automatic annotation (unreviewed entries).

Sub-pathway: L-glutamate 5-semialdehyde from L-glutamate
Step 1 of 2: glutamate 5-kinase (EC 2.7.2.11). Genes: proB (DL237_00805, A0A399J989)
  L-glutamate + ATP = L-glutamyl 5-phosphate + ADP [RHEA:14877]
Step 2 of 2: glutamate-5-semialdehyde dehydrogenase (EC 1.2.1.41). Genes: proA (DL237_00800, A0A399J5G0)
  L-glutamate 5-semialdehyde + phosphate + NADP(+) = L-glutamyl 5-phosphate + NADPH + H(+) [RHEA:19541]

Sub-pathway: L-proline from L-glutamate 5-semialdehyde
Step 1 of 1: pyrroline-5-carboxylate reductase (EC 1.5.1.2). Genes: proC (DL237_08555, A0A399J1M7), proC (DL237_04420, A0A399J3N2)
  L-proline + NAD(+) = (S)-1-pyrroline-5-carboxylate + NADH + 2 H(+) [RHEA:14105]
  L-proline + NADP(+) = (S)-1-pyrroline-5-carboxylate + NADPH + 2 H(+) [RHEA:14109]

Pathway: L-proline biosynthesis (amino-acid biosynthesis) in Pseudooceanicola sediminis.
